Organism: Acetomicrobium mobile DSM 13181. Proteins placed by automatic annotation (unreviewed entries).

Sub-pathway: L-arginine from L-ornithine and carbamoyl phosphate
Step 1 of 3: ornithine carbamoyltransferase (EC 2.1.3.3). Genes: argF (Anamo_0697, I4BVN8)
  carbamoyl phosphate + L-ornithine = L-citrulline + phosphate + H(+) [RHEA:19513]
Step 2 of 3: argininosuccinate synthase (EC 6.3.4.5). Genes: argG (Anamo_1371, I4BXH3)
  L-citrulline + L-aspartate + ATP = 2-(N(omega)-L-arginino)succinate + AMP + diphosphate + H(+) [RHEA:10932]
Step 3 of 3: argininosuccinate lyase (EC 4.3.2.1). Genes: argH (Anamo_0300, I4BUK3)
  2-(N(omega)-L-arginino)succinate = fumarate + L-arginine [RHEA:24020]

Sub-pathway: N(2)-acetyl-L-ornithine from L-glutamate
Step 3 of 4: N-acetyl-gamma-glutamyl-phosphate reductase (EC 1.2.1.38). Genes: argC (Anamo_0989, I4BWF7)
  N-acetyl-L-glutamate 5-semialdehyde + phosphate + NADP(+) = N-acetyl-L-glutamyl 5-phosphate + NADPH + H(+) [RHEA:21588]

Pathway: L-arginine biosynthesis (amino-acid biosynthesis) in Acetomicrobium mobile DSM 13181.
